IMP biosynthesis via salvage pathway in Oceanobacillus picturae

Class: Purine metabolism. Proteins placed by automatic annotation (unreviewed entries).

Sub-pathway: IMP from hypoxanthine
Step 1 of 1: hypoxanthine phosphoribosyltransferase (EC 2.4.2.8). Genes: hpt (BN988_03522, W9APX4)
  GMP + diphosphate = guanine + 5-phospho-alpha-D-ribose 1-diphosphate [RHEA:25424]
  IMP + diphosphate = hypoxanthine + 5-phospho-alpha-D-ribose 1-diphosphate [RHEA:17973]
